Siroheme biosynthesis in Streptomyces triticagri

Class: Porphyrin-containing compound metabolism. Proteins placed by automatic annotation (unreviewed entries).

Sub-pathway: sirohydrochlorin from precorrin-2
Step 1 of 1: precorrin-2 dehydrogenase (EC 1.3.1.76). Genes: cobA (DY218_00515, A0A372MCF5)
  precorrin-2 + NAD(+) = sirohydrochlorin + NADH + 2 H(+) [RHEA:15613]
